# Protein homeostasis > ubiquitin-proteasome system > 26S proteasome > 19S regulatory particle > ATPase components > regulatory component RPT4

Organism: Erigeron canadensis
Source: MapMan bin assignment (PLAZA 5.0)

Genes assigned to this bin (2):
- ECA234G0737
- ECA240G4316

Identifier: 19.2.5.2.1.4
Parent bin: Protein homeostasis > ubiquitin-proteasome system > 26S proteasome > 19S regulatory particle > ATPase components
